A KEGG organism pathway
Organism: Rattus norvegicus (rat) (Eukaryotes > Animals > Mammals > Rodents) (part 2 of 2)
The steps and any description are KEGG's general ones. This genome's genes are matched to them by orthology.

## Genes
* Cycs (25309): cytochrome c, somatic [K08738]
* Cyct (25310): cytochrome c, testis-specific [K08738]
* Cycs-ps9 (100363502): cytochrome c [K08738]
* Apaf1 (78963): apoptotic protease-activating factor 1 [K02084]
* Casp9 (58918): caspase-9 [K04399; EC 3.4.22.62]
* Casp3 (25402): caspase-3 [K02187; EC 3.4.22.56]
* Chrm1 (25229): muscarinic acetylcholine receptor M1 [K04129]
* Chrm3 (24260): muscarinic acetylcholine receptor M3 [K04131]
* Chrm5 (53949): muscarinic acetylcholine receptor M5 [K04133]
* Grm5 (24418): metabotropic glutamate receptor 5 precursor [K04604]
* Gnaq (81666): guanine nucleotide-binding protein G(q) subunit alpha [K04634]
* Plcb1 (24654): 1-phosphatidylinositol 4,5-bisphosphate phosphodiesterase beta-1 [K05858; EC 3.1.4.11]
* Plcb3 (29322): 1-phosphatidylinositol 4,5-bisphosphate phosphodiesterase beta-3 [K05858; EC 3.1.4.11]
* Plcb2 (85240): 1-phosphatidylinositol 4,5-bisphosphate phosphodiesterase beta-2 [K05858; EC 3.1.4.11]
* Plcb4 (25031): 1-phosphatidylinositol 4,5-bisphosphate phosphodiesterase beta-4 [K05858; EC 3.1.4.11]
* Grin1 (24408): glutamate receptor ionotropic, NMDA 1 isoform 1a precursor [K05208]
* Grin2a (24409): glutamate receptor ionotropic, NMDA 2A precursor [K05209]
* Grin2b (24410): glutamate receptor ionotropic, NMDA 2B precursor [K05210]
* Grin2c (24411): glutamate receptor ionotropic, NMDA 2C [K05211]
* Grin2d (24412): glutamate receptor ionotropic, NMDA 2D precursor [K05212]
* Cacna1c (24239): voltage-dependent L-type calcium channel subunit alpha-1C [K04850]
* Cacna1d (29716): voltage-dependent L-type calcium channel subunit alpha-1D [K04851]
* Cacna1f (114493): voltage-dependent L-type calcium channel subunit alpha-1F [K04853]
* Cacna1s (682930): voltage-dependent L-type calcium channel subunit alpha-1S [K04857]
* Chrna7 (25302): neuronal acetylcholine receptor subunit alpha-7 precursor [K04809]
* Mcu (294560): calcium uniporter protein, mitochondrial precursor [K20858]
* Mapk1 (116590): mitogen-activated protein kinase 1 [K04371; EC 2.7.11.24]
* Mapk3 (50689): mitogen-activated protein kinase 3 [K04371; EC 2.7.11.24]
* Ryr3 (170546): LOW QUALITY PROTEIN: ryanodine receptor 3 [K04963]
* Itpr1 (25262): inositol 1,4,5-trisphosphate receptor type 1 isoform 3 [K04958]
* Itpr2 (81678): inositol 1,4,5-trisphosphate receptor type 2 [K04959]
* Itpr3 (25679): inositol 1,4,5-trisphosphate receptor type 3 [K04960]
* Atp2a1 (116601): sarcoplasmic/endoplasmic reticulum calcium ATPase 1 [K05853; EC 7.2.2.10]
* Atp2a3 (25391): sarcoplasmic/endoplasmic reticulum calcium ATPase 3 [K05853; EC 7.2.2.10]
* Atp2a2 (29693): sarcoplasmic/endoplasmic reticulum calcium ATPase 2 isoform b [K05853; EC 7.2.2.10]
* Atf6 (304962): cyclic AMP-dependent transcription factor ATF-6 alpha [K09054]
* Xbp1 (289754): X-box-binding protein 1 isoform XBP1(U) [K09027]
* Ddit3 (29467): DNA damage-inducible transcript 3 protein [K04452]
* Ern1 (498013): serine/threonine-protein kinase/endoribonuclease IRE1 [K08852; EC 2.7.11.1, 3.1.26.-]
* Eif2ak3 (29702): eukaryotic translation initiation factor 2-alpha kinase 3 precursor [K08860; EC 2.7.11.1]
* Traf2 (311786): TNF receptor-associated factor 2 [K03173; EC 2.3.2.27]
* Map3k5 (365057): mitogen-activated protein kinase kinase kinase 5 [K04426; EC 2.7.11.25]
* Map2k7 (363855): dual specificity mitogen-activated protein kinase kinase 7 [K04431; EC 2.7.12.2]
* Mapk10 (25272): mitogen-activated protein kinase 10 isoform 2 [K04440; EC 2.7.11.24]
* Mapk9 (50658): mitogen-activated protein kinase 9 isoform 2 [K04440; EC 2.7.11.24]
* Mapk8 (116554): mitogen-activated protein kinase 8 [K04440; EC 2.7.11.24]
* Eif2s1 (54318): eukaryotic translation initiation factor 2 subunit 1 [K03237]
* Atf4 (79255): cyclic AMP-dependent transcription factor ATF-4 [K04374]
* Psma6 (29673): proteasome subunit alpha type-6 [K02730; EC 3.4.25.1]
* Psma2 (29669): proteasome subunit alpha type-2 [K02726; EC 3.4.25.1]
* Psma4 (29671): proteasome subunit alpha type-4 [K02728; EC 3.4.25.1]
* Psma7 (29674): proteasome subunit alpha type-7 [K02731; EC 3.4.25.1]
* Psma8 (364814): proteasome subunit alpha type-7-like [K02731; EC 3.4.25.1]
* Psma5 (29672): proteasome subunit alpha type-5 [K02729; EC 3.4.25.1]
* Psma1 (29668): proteasome subunit alpha type-1 [K02725; EC 3.4.25.1]
* Psma3 (29670): proteasome subunit alpha type-3 [K02727; EC 3.4.25.1]
* Psmb6 (29666): proteasome subunit beta type-6 [K02738; EC 3.4.25.1]
* Psmb6l1 (100360846): uncharacterized protein LOC100360846 [K02738; EC 3.4.25.1]
* Psmb7 (85492): proteasome subunit beta type-7 [K02739; EC 3.4.25.1]
* Psmb3 (29676): proteasome subunit beta type-3 [K02735; EC 3.4.25.1]
* Psmb2 (29675): proteasome subunit beta type-2 [K02734; EC 3.4.25.1]
* Psmb5 (29425): proteasome subunit beta type-5 [K02737; EC 3.4.25.1]
* Psmb1 (94198): proteasome subunit beta type-1 precursor [K02732; EC 3.4.25.1]
* Psmb4 (58854): proteasome subunit beta type-4 [K02736; EC 3.4.25.1]
* Psmc2 (25581): 26S proteasome regulatory subunit 7 [K03061]
* Psmc1 (117263): 26S proteasome regulatory subunit 4 [K03062]
* Psmc4 (117262): 26S proteasome regulatory subunit 6B [K03063]
* Psmc6 (289990): 26S protease regulatory subunit 10B [K03064]
* Psmc3 (29677): 26S proteasome regulatory subunit 6A [K03065]
* Psmc5 (81827): 26S proteasome regulatory subunit 8 [K03066]
* Psmd2 (287984): 26S proteasome non-ATPase regulatory subunit 2 [K03028]
* Psmd1 (83806): 26S proteasome non-ATPase regulatory subunit 1 [K03032]
* Psmd3 (287670): 26S proteasome non-ATPase regulatory subunit 3 [K03033]
* Psmd9 (161475): 26S proteasome non-ATPase regulatory subunit 9 [K06693]
* Psmd12 (287772): 26S proteasome non-ATPase regulatory subunit 12 [K03035]
* Psmd11 (303353): 26S proteasome non-ATPase regulatory subunit 11 [K03036]
* Psmd6 (289924): 26S proteasome non-ATPase regulatory subunit 6 [K03037]
* Psmd7 (307821): 26S proteasome non-ATPase regulatory subunit 7 [K03038]
* Psmd13 (365388): 26S proteasome non-ATPase regulatory subunit 13 [K03039]
* Psmd4 (83499): 26S proteasome non-ATPase regulatory subunit 4 [K03029]
* Psmd14 (311078): 26S proteasome non-ATPase regulatory subunit 14 [K03030]
* Psmd8 (292766): 26S proteasome non-ATPase regulatory subunit 8 [K03031]
* Adrm1 (65138): proteasomal ubiquitin receptor ADRM1 [K06691]
* Sem1 (680532): 26S proteasome complex subunit DSS1 [K10881]
* Casp12 (156117): caspase-12 [K04741; EC 3.4.22.-]
* Nos1 (24598): nitric oxide synthase, brain [K13240; EC 1.14.13.39]
* Capn1 (29153): calpain-1 catalytic subunit [K01367; EC 3.4.22.52]
* Capn2 (29154): calpain-2 catalytic subunit [K03853; EC 3.4.22.53]
* Cdk5r1 (116671): cyclin-dependent kinase 5 activator 1 [K11716]
* Slc39a2 (305846): zinc transporter ZIP2 [K14709]
* Slc39a3 (314637): zinc transporter ZIP3 [K14709]
* Slc39a1 (361986): zinc transporter ZIP1 [K14709]
* Slc39a4 (300051): zinc transporter ZIP4 precursor [K14710]
* Slc39a5 (362812): zinc transporter ZIP5 precursor [K14711]
* Slc39a6 (291733): zinc transporter ZIP6 precursor [K14712]
* Slc39a7 (294281): zinc transporter SLC39A7 precursor [K14713]
* Slc39a8 (295455): metal cation symporter ZIP8 precursor [K14714]
* Slc39a9 (314275): zinc transporter ZIP9 [K14715]
* Slc39a10 (363229): zinc transporter ZIP10 precursor [K14716]
* Slc39a11 (287796): zinc transporter ZIP11 [K14717]
* Slc39a12 (291328): zinc transporter ZIP12 [K14718]
* Slc39a13 (295928): zinc transporter ZIP13 precursor [K14719]
* Slc39a14 (306009): zinc transporter ZIP14 precursor [K14720]
* Slc11a2 (25715): natural resistance-associated macrophage protein 2 isoform 1 [K21398]
* Cdk5 (140908): cyclin-dependent kinase 5 [K02090; EC 2.7.11.22]
* Gsk3b (84027): glycogen synthase kinase-3 beta [K03083; EC 2.7.11.26]
* Casp7 (64026): caspase-7 [K04397; EC 3.4.22.60]
* Dkk1 (293897): dickkopf-related protein 1 precursor [K02165]
* Dkk2 (295445): dickkopf-related protein 2 precursor [K02165]
* Dkk4 (502097): dickkopf-related protein 4 precursor [K02165]
* Wnt1 (24881): proto-oncogene Wnt-1 precursor [K03209]
* Wnt2b (116466): protein Wnt-2b [K00182]
* Wnt2 (114487): protein Wnt-2 [K00182]
* Wnt3 (24882): proto-oncogene Wnt-3 [K00312]
* Wnt3a (303181): protein Wnt-3a [K00312]
* Wnt4 (84426): protein Wnt-4 precursor [K00408]
* Wnt5a (64566): protein Wnt-5a precursor [K00444]
* Wnt5b (282582): protein Wnt-5b precursor [K00444]
* Wnt6 (316526): protein Wnt-6 precursor [K00445]
* Wnt7a (114850): protein Wnt-7a precursor [K00572]
* Wnt7b (315196): protein Wnt-7b [K00572]
* Wnt8a (291678): protein Wnt-8a precursor [K00714]
* Wnt8b (293990): protein Wnt-8b [K00714]
* Wnt9a (287357): protein Wnt-9a precursor [K01064]
* Wnt9b (303586): protein Wnt-9b precursor [K01064]
* Wnt10b (315294): protein Wnt-10b precursor [K01357]
* Wnt10a (316527): protein Wnt-10a precursor [K01357]
* Wnt11 (140584): protein Wnt-11 [K01384]
* Wnt16 (500047): protein Wnt-16 precursor [K01558]
* Fzd1 (58868): frizzled-1 precursor [K02432]
* Fzd7 (100360552): frizzled-7 precursor [K02432]
* Fzd2 (64512): frizzled-2 precursor [K02235]
* Fzd3 (266715): frizzled-3 precursor [K02329]
* Fzd4 (64558): frizzled-4 precursor [K02354]
* Fzd5 (317674): frizzled-5 precursor [K02375]
* Fzd8 (364754): frizzled-8 precursor [K02375]
* Fzd6 (282581): frizzled-6 precursor [K02376]
* Fzd9 (266608): frizzled-9 precursor [K02842]
* Fzd10 (363913): frizzled-10 precursor [K02842]
* Lrp6 (312781): low-density lipoprotein receptor-related protein 6 [K03068]
* Lrp5 (293649): low-density lipoprotein receptor-related protein 5 precursor [K03068]
* Csnk1e (58822): casein kinase I [K08960; EC 2.7.11.1]
* Dvl1 (83721): segment polarity protein dishevelled homolog DVL-1 [K02353]
* Dvl3 (303811): segment polarity protein dishevelled homolog DVL-3 [K02353]
* Dvl2 (303251): segment polarity protein dishevelled homolog DVL-2 [K02353]
* Peg12 (308692): paternally expressed 12 [K03069]
* Frat1 (103691373): proto-oncogene FRAT1 [K03069]
* Frat2 (679110): GSK-3-binding protein FRAT2 [K03096]
* Csnk2a1 (116549): casein kinase II subunit alpha [K03097; EC 2.7.11.1]
* Csnk2a2 (307641): casein kinase II subunit alpha' [K03097; EC 2.7.11.1]
* Csnk2b (81650): casein kinase II subunit beta [K03115]
* Axin1 (79257): axin-1 [K02157]
* Axin2 (29134): axin-2 [K04385]
* Apc (24205): adenomatous polyposis coli protein [K02085]
* Apc2 (299611): adenomatous polyposis coli protein 2 [K02085]
* Ctnnb1 (84353): catenin beta-1 [K02105]
* Csnk1a1 (113927): casein kinase I isoform alpha [K08957; EC 2.7.11.1]
* Kif5b (117550): kinesin-1 heavy chain [K10396; EC 5.6.1.3]
* Kif5c (311024): kinesin heavy chain isoform 5C [K10396; EC 5.6.1.3]
* Kif5a (314906): kinesin heavy chain isoform 5A [K10396; EC 5.6.1.3]
* Klc1 (171041): kinesin light chain 1 isoform C [K10407]
* Klc3 (171549): kinesin light chain 3 [K10407]
* Klc4 (316226): kinesin light chain 4 [K10407]
* Klc2 (309159): kinesin light chain 2 [K10407]
* Tuba1a (64158): tubulin alpha-1A chain [K07374]
* Tubal3 (291287): tubulin alpha chain-like 3 [K07374]
* Tuba1c (300218): tubulin alpha-1C chain [K07374]
* Tuba4a (316531): tubulin alpha-4A chain [K07374]
* Tuba3a (500319): tubulin alpha-3 chain [K07374]
* Tuba3b (500363): tubulin alpha-3 chain [K07374]
* Tuba8 (500377): tubulin alpha-8 chain [K07374]
* Tuba1b (500929): tubulin alpha-1B chain [K07374]
* Tubb5 (29214): tubulin beta-5 chain [K07375]
* Tubb3 (246118): tubulin beta-3 chain [K07375]
* Tubb2b (291081): tubulin beta-2B chain [K07375]
* Tubb4a (29213): tubulin beta-4A chain [K07375]
* Tubb6 (307351): tubulin beta-6 chain [K07375]
* Tubb2a (498736): tubulin beta-2A chain [K07375]
* Tubb1 (679312): tubulin beta-1 chain isoform X1 [K07375]
* Tubb4b (296554): tubulin beta-4B chain [K07375]
* Ager (81722): advanced glycosylation end product-specific receptor precursor [K19722]
* Hras (293621): GTPase HRas [K02833]
* Hrasl1 (367858): GTPase HRas [K02833]
* Kras (24525): GTPase KRas [K07827]
* Nras (24605): GTPase NRas [K07828]
* Araf (64363): serine/threonine-protein kinase A-Raf isoform 1 [K08845; EC 2.7.11.1]
* Braf (114486): serine/threonine-protein kinase B-raf isoform X6 [K04365; EC 2.7.11.1]
* Raf1 (24703): RAF proto-oncogene serine/threonine-protein kinase [K04366; EC 2.7.11.1]
* Map2k1 (170851): dual specificity mitogen-activated protein kinase kinase 1 [K04368; EC 2.7.12.2]
* Map2k2 (58960): dual specificity mitogen-activated protein kinase kinase 2 [K04369; EC 2.7.12.2]
* Nox1 (114243): NADPH oxidase 1 [K08008]
* Cybb (66021): cytochrome b-245 beta chain [K21421; EC 1.-.-.-]
* Nox4 (85431): NADPH oxidase 4 [K21423; EC 1.6.3.-]
* Rela (309165): transcription factor p65 [K04735]
* Nfkb1 (81736): nuclear factor NF-kappa-B p105 subunit [K02580]
* Nos2 (24599): nitric oxide synthase, inducible [K13241; EC 1.14.13.39]
* Ptgs2 (29527): prostaglandin G/H synthase 2 precursor [K11987; EC 1.14.99.1]
* Tnf (24835): tumor necrosis factor [K03156]
* Il6 (24498): interleukin-6 precursor [K05405]
* Il1a (24493): interleukin-1 alpha [K04383]
* Il1b (24494): interleukin-1 beta [K04519]
* Csf1 (78965): macrophage colony-stimulating factor 1 precursor [K05453]
* Snca (29219): alpha-synuclein [K04528]
* Eif2ak2 (54287): interferon-induced, double-stranded RNA-activated protein kinase [K16195; EC 2.7.11.1]
* Chuk (309361): inhibitor of nuclear factor kappa-B kinase subunit alpha [K04467; EC 2.7.11.10]
* Ikbkb (84351): inhibitor of nuclear factor kappa-B kinase subunit beta [K07209; EC 2.7.11.10]
* Ikbkg (309295): NF-kappa-B essential modulator [K07210]
* Ins2 (24506): insulin-2 preproprotein [K04526]
* Ins1 (24505): insulin-1 preproprotein [K04526]
* Insr (24954): insulin receptor preproprotein [K04527; EC 2.7.10.1]
* Irs1 (25467): insulin receptor substrate 1 [K16172]
* Irs2 (29376): insulin receptor substrate 2 [K07187]
* Irs3 (84021): insulin receptor substrate 3 [K17445]
* Irs4 (315350): LOW QUALITY PROTEIN: insulin receptor substrate 4 [K17446]
* Pik3r1 (25513): phosphatidylinositol 3-kinase regulatory subunit alpha [K02649]
* Pik3r3 (60664): phosphatidylinositol 3-kinase regulatory subunit gamma [K02649]
* Pik3r2 (29741): phosphatidylinositol 3-kinase regulatory subunit beta [K02649]
* Pik3cb (85243): phosphatidylinositol 4,5-bisphosphate 3-kinase catalytic subunit beta isoform [K00922; EC 2.7.1.153]
* Pik3ca (170911): phosphatidylinositol 4,5-bisphosphate 3-kinase catalytic subunit alpha isoform [K00922; EC 2.7.1.153]
* Pik3cd (366508): phosphatidylinositol 4,5-bisphosphate 3-kinase catalytic subunit delta isoform [K00922; EC 2.7.1.153]
* Akt1 (24185): RAC-alpha serine/threonine-protein kinase [K04456; EC 2.7.11.1]
* Akt2 (25233): RAC-beta serine/threonine-protein kinase [K04456; EC 2.7.11.1]
* Akt3 (29414): RAC-gamma serine/threonine-protein kinase [K04456; EC 2.7.11.1]
* Mtor (56718): serine/threonine-protein kinase mTOR [K07203; EC 2.7.11.1]
* Ulk1 (360827): serine/threonine-protein kinase ULK1 [K21357; EC 2.7.11.1]
* Ulk2 (303206): serine/threonine-protein kinase ULK2 [K08269; EC 2.7.11.1]
* Atg101 (300240): autophagy-related protein 101 isoform 2 [K19730]
* Atg13 (362164): autophagy-related protein 13 [K08331]
* Rb1cc1 (312927): RB1-inducible coiled-coil protein 1 [K17589]
* Ambra1 (59319): activating molecule in BECN1-regulated autophagy protein 1 [K17985]
* Becn1 (114558): beclin-1 [K08334]
* Pik3r4 (363131): phosphoinositide 3-kinase regulatory subunit 4 [K08333; EC 2.7.11.1]
* Atg14 (305831): beclin 1-associated autophagy-related key regulator [K17889]
* Nrbf2 (58839): nuclear receptor-binding factor 2 [K21246]
* 100363472: nuclear receptor-binding factor 2-like [K21246]
* Nrbf2l1 (499670): nuclear receptor-binding factor 2-like isoform X1 [K21246]
* Pik3c3 (65052): phosphatidylinositol 3-kinase catalytic subunit type 3 [K00914; EC 2.7.1.137]
* Atg2a (689688): autophagy-related protein 2 homolog A [K17906]
* Wipi2 (288498): WD repeat domain phosphoinositide-interacting protein 2 [K17908]
* Wipi1 (303630): WD repeat domain phosphoinositide-interacting protein 1 [K17908]

## Compounds on the reference map, across all species
Hydrogen peroxide; Zinc cation; Copper; Calcium cation; Nitric oxide; Superoxide; D-myo-Inositol 1,4,5-trisphosphate; Hg; 1-Phosphatidyl-1D-myo-inositol 3-phosphate; Phosphatidylinositol-3,4,5-trisphosphate; Fe2+; Amyloid beta protein 40; Amyloid beta protein 42; Peroxynitrite; Manganese(2+); [Protein]-N(epsilon)-(carboxymethyl)lysine; [Protein]-N(epsilon)-(carboxyethyl)lysine; [Protein]-pyrraline; [Protein]-pentosidine

This pathway is Alzheimer disease - Rattus norvegicus (rat).
KEGG pathway rno05010

## Related pathways
* Oxidative phosphorylation; Proteasome; Calcium signaling pathway; Autophagy - animal; Protein processing in endoplasmic reticulum; Apoptosis; Wnt signaling pathway; Insulin signaling pathway; AGE-RAGE signaling pathway in diabetic complications

## References
* Dickson DW. Apoptotic mechanisms in Alzheimer neurofibrillary degeneration: cause or effect? J Clin Invest 114:23-7 (2004) doi:10.1172/JCI22317
* Takuma K et al. Mitochondrial dysfunction, endoplasmic reticulum stress, and apoptosis in Alzheimer's disease. J Pharmacol Sci 97:312-6 (2005) doi:10.1254/jphs.CPJ04006X
* Bezprozvanny I and Mattson MP. Neuronal calcium mishandling and the pathogenesis of Alzheimer's disease. Trends Neurosci 31:454-63 (2008) doi:10.1016/j.tins.2008.06.005
* Holscher C. Possible causes of Alzheimer's disease: amyloid fragments, free radicals, and calcium homeostasis. Neurobiol Dis 5:129-41 (1998) PMID:9848086
* Bojarski L et al. Calcium dysregulation in Alzheimer's disease. Neurochem Int 52:621-33 (2008) doi:10.1016/j.neuint.2007.10.002
* Kondratskyi A et al. Ion channels in the regulation of apoptosis. Biochim Biophys Acta 1848:2532-46 (2015) doi:10.1016/j.bbamem.2014.10.030
* Popugaeva E et al. Dysregulation of Intracellular Calcium Signaling in Alzheimer's Disease. Antioxid Redox Signal 29:1176-1188 (2018) doi:10.1089/ars.2018.7506
* Tan Y et al. Calcium channel blockers and Alzheimer's disease. Neural Regen Res 7:137-40 (2012) doi:10.3969/j.issn.1673-5374.2012.02.010
* Small DH et al. Alzheimer's disease and Abeta toxicity: from top to bottom. Nat Rev Neurosci 2:595-8 (2001) doi:10.1038/35086072
* Parihar MS and Hemnani T. Alzheimer's disease pathogenesis and therapeutic interventions. J Clin Neurosci 11:456-67 (2004) doi:10.1016/j.jocn.2003.12.007
* Cowburn RF et al. Presenilin-mediated signal transduction. Physiol Behav 92:93-7 (2007) doi:10.1016/j.physbeh.2007.05.053
* Honarnejad K and Herms J. Presenilins: role in calcium homeostasis. Int J Biochem Cell Biol 44:1983-6 (2012) doi:10.1016/j.biocel.2012.07.019
* Supnet C and Bezprozvanny I. Presenilins function in ER calcium leak and Alzheimer's disease pathogenesis. Cell Calcium 50:303-9 (2011) doi:10.1016/j.ceca.2011.05.013
* Hauptmann S et al. Mitochondrial dysfunction in sporadic and genetic Alzheimer's disease. Exp Gerontol 41:668-73 (2006) doi:10.1016/j.exger.2006.03.012
* Chen Y et al. APP-BP1 mediates APP-induced apoptosis and DNA synthesis and is increased in Alzheimer's disease brain. J Cell Biol 163:27-33 (2003) doi:10.1083/jcb.200304003
* Eckert A et al. March separate, strike together--role of phosphorylated TAU in mitochondrial dysfunction in Alzheimer's disease. Biochim Biophys Acta 1842:1258-66 (2014) doi:10.1016/j.bbadis.2013.08.013
* Strickland MR and Holtzman DM. Dr. Jekyll and Mr. Hyde: ApoE explains opposing effects of neuronal LRP1. J Clin Invest 129:969-971 (2019) doi:10.1172/JCI127578
* Ivins KJ et al. Neuronal apoptosis induced by beta-amyloid is mediated by caspase-8. Neurobiol Dis 6:440-9 (1999) doi:10.1006/nbdi.1999.0268
* Sushma and Mondal AC. Role of GPCR signaling and calcium dysregulation in Alzheimer's disease. Mol Cell Neurosci 101:103414 (2019) doi:10.1016/j.mcn.2019.103414
* Sanz-Blasco S et al. Mitochondrial Ca2+ overload underlies Abeta oligomers neurotoxicity providing an unexpected mechanism of neuroprotection by NSAIDs. PLoS One 3:e2718 (2008) doi:10.1371/journal.pone.0002718
* Mattson MP. ER calcium and Alzheimer's disease: in a state of flux. Sci Signal 3:pe10 (2010) doi:10.1126/scisignal.3114pe10
* Lee SY et al. PS2 mutation increases neuronal cell vulnerability to neurotoxicants through activation of caspase-3 by enhancing of ryanodine receptor-mediated calcium release. FASEB J 20:151-3 (2006) doi:10.1096/fj.05-4017fje;1
* Katayama T et al. Disturbed activation of endoplasmic reticulum stress transducers by familial Alzheimer's disease-linked presenilin-1 mutations. J Biol Chem 276:43446-54 (2001) doi:10.1074/jbc.M104096200
* Lane-Donovan C and Herz J. ApoE, ApoE Receptors, and the Synapse in Alzheimer's Disease. Trends Endocrinol Metab 28:273-284 (2017) doi:10.1016/j.tem.2016.12.001
* Wasser CR and Herz J. Reelin: Neurodevelopmental Architect and Homeostatic Regulator of Excitatory Synapses. J Biol Chem 292:1330-1338 (2017) doi:10.1074/jbc.R116.766782
* Lilja AM et al. Functional interactions of fibrillar and oligomeric amyloid-beta with alpha7 nicotinic receptors in Alzheimer's disease. J Alzheimers Dis 23:335-47 (2011) doi:10.3233/JAD-2010-101242
* Anastasio TJ. Computational identification of potential multitarget treatments for ameliorating the adverse effects of amyloid-beta on synaptic plasticity. Front Pharmacol 5:85 (2014) doi:10.3389/fphar.2014.00085
* Vargas LM et al. Amyloid-beta oligomers synaptotoxicity: The emerging role of EphA4/c-Abl signaling in Alzheimer's disease. Biochim Biophys Acta Mol Basis Dis 1864:1148-1159 (2018) doi:10.1016/j.bbadis.2018.01.023
* Tu S et al. Oligomeric Abeta-induced synaptic dysfunction in Alzheimer's disease. Mol Neurodegener 9:48 (2014) doi:10.1186/1750-1326-9-48
* Palomer E et al. Wnt Signaling Deregulation in the Aging and Alzheimer's Brain. Front Cell Neurosci 13:227 (2019) doi:10.3389/fncel.2019.00227
* Vallee A and Lecarpentier Y. Alzheimer Disease: Crosstalk between the Canonical Wnt/Beta-Catenin Pathway and PPARs Alpha and Gamma. Front Neurosci 10:459 (2016) doi:10.3389/fnins.2016.00459
* Origlia N et al. MAPK, beta-amyloid and synaptic dysfunction: the role of RAGE. Expert Rev Neurother 9:1635-45 (2009) doi:10.1586/ern.09.107
* Srikanth V et al. Advanced glycation endproducts and their receptor RAGE in Alzheimer's disease. Neurobiol Aging 32:763-77 (2011) doi:10.1016/j.neurobiolaging.2009.04.016
* Pigino G et al. Alzheimer's presenilin 1 mutations impair kinesin-based axonal transport. J Neurosci 23:4499-508 (2003) doi:10.1523/JNEUROSCI.23-11-04499.2003
* Roy S et al. Axonal transport defects: a common theme in neurodegenerative diseases. Acta Neuropathol 109:5-13 (2005) doi:10.1007/s00401-004-0952-x
* Ferreira ST et al. Soluble amyloid-beta oligomers as synaptotoxins leading to cognitive impairment in Alzheimer's disease. Front Cell Neurosci 9:191 (2015) doi:10.3389/fncel.2015.00191
* De Felice FG et al. How does brain insulin resistance develop in Alzheimer's disease? Alzheimers Dement 10:S26-32 (2014) doi:10.1016/j.jalz.2013.12.004
* Bedse G et al. Aberrant insulin signaling in Alzheimer's disease: current knowledge. Front Neurosci 9:204 (2015) doi:10.3389/fnins.2015.00204
* Funderburk SF et al. Cell "self-eating" (autophagy) mechanism in Alzheimer's disease. Mt Sinai J Med 77:59-68 (2010) doi:10.1002/msj.20161
